EMBL GEMs Amphibacillus jilinensis Y1: Oxidative Phosphorylation
Organism: Amphibacillus jilinensis Y1
15 reactions and 13 genes.
The model file names no subsystems; reactions are grouped by the subsystem or pathway that their identifiers have in BiGG, VMH, KEGG or MetaCyc, so a group may be only a fragment of its pathway.

1. Calcium transport via ABC system, EC 3.6.3.8
   ATP [cytosol] + H2O [cytosol] + Calcium [extracellular space] → ADP [cytosol] + Calcium [cytosol] + H+ [cytosol] + Phosphate [cytosol]
   Genes: WP_017470743.1

2. Glycerol-3-phosphate dehydrogenase (ubiquinone-8)
   Glycerol 3-phosphate + Ubiquinone-8 → Dihydroxyacetone phosphate + Ubiquinol-8  (cytosol)
   Genes: WP_083855767.1

3. Glycerol-3-phosphate dehydrogenase (menaquinone-8)
   Glycerol 3-phosphate + Menaquinone 8 → Dihydroxyacetone phosphate + Menaquinol 8  (cytosol)
   Genes: WP_083855767.1

4. NADH dehydrogenase (menaquinone-8 & 0 protons)
   H+ + Menaquinone 8 + Nicotinamide adenine dinucleotide - reduced → Menaquinol 8 + Nicotinamide adenine dinucleotide  (cytosol)
   Genes: WP_017472561.1

5. NADPH Quinone Reductase (Ubiquinone-8)
   H+ + Nicotinamide adenine dinucleotide phosphate - reduced + Ubiquinone-8 → Nicotinamide adenine dinucleotide phosphate + Ubiquinol-8  (cytosol)
   Genes: WP_017471246.1

6. NADPH Quinone Reductase (Menaquinone-8)
   H+ + Menaquinone 8 + Nicotinamide adenine dinucleotide phosphate - reduced → Menaquinol 8 + Nicotinamide adenine dinucleotide phosphate  (cytosol)
   Genes: WP_017471246.1 or WP_017472561.1

7. NAD transhydrogenase, EC 1.6.1.3
   Nicotinamide adenine dinucleotide + Nicotinamide adenine dinucleotide phosphate - reduced → Nicotinamide adenine dinucleotide - reduced + Nicotinamide adenine dinucleotide phosphate  (cytosol)
   Genes: WP_017473463.1 or (WP_017472057.1 and WP_017472059.1)

8. QRr
   H+ + Nicotinamide adenine dinucleotide phosphate - reduced + Ubiquinone → Nicotinamide adenine dinucleotide phosphate + Ubiquinol  (cytosol)
   Genes: WP_017471174.1

9. Succinate dehyrdogenase
   Flavin adenine dinucleotide reduced + Ubiquinone-8 → Flavin adenine dinucleotide oxidized + Ubiquinol-8  (cytosol)

10. NAD(P) transhydrogenase, EC 1.6.1.1
   Nicotinamide adenine dinucleotide - reduced [cytosol] + Nicotinamide adenine dinucleotide phosphate [cytosol] + 2 H+ [extracellular space] → 2 H+ [cytosol] + Nicotinamide adenine dinucleotide [cytosol] + Nicotinamide adenine dinucleotide phosphate - reduced [cytosol]
   Genes: WP_017472057.1 and WP_017472059.1

11. NAD(P) transhydrogenase (periplasm), EC 1.6.1.1
   Nicotinamide adenine dinucleotide - reduced [cytosol] + Nicotinamide adenine dinucleotide phosphate [cytosol] + 2 H+ [periplasm] → 2 H+ [cytosol] + Nicotinamide adenine dinucleotide [cytosol] + Nicotinamide adenine dinucleotide phosphate - reduced [cytosol]
   Genes: WP_017472057.1 and WP_017472059.1

12. Thioredoxin reductase (NADPH), EC 1.8.1.9
   H+ + Nicotinamide adenine dinucleotide phosphate - reduced + Oxidized thioredoxin → Nicotinamide adenine dinucleotide phosphate + Reduced thioredoxin  (cytosol)
   Genes: WP_017470812.1 or WP_017472336.1 or WP_017472434.1 or WP_017473176.1 or WP_026065155.1

13. Glycerol-3-phosphate dehydrogenase (demethylmenaquinone-8), EC 1.1.99.5
   2-Demethylmenaquinone 8 + Glycerol 3-phosphate → 2-Demethylmenaquinol 8 + Dihydroxyacetone phosphate  (cytosol)
   Genes: WP_083855767.1

14. Trimethylamine N-oxide reductase (demethylmenaquinol 8)
   2-Demethylmenaquinol 8 [cytosol] + H+ [extracellular space] + Trimethylamine N-oxide [extracellular space] → 2-Demethylmenaquinone 8 [cytosol] + H2O [extracellular space] + Trimethylamine [extracellular space]

15. NADPH Quinone Reductase (2-Demethylmenaquinone-8)
   2-Demethylmenaquinone 8 + H+ + Nicotinamide adenine dinucleotide phosphate - reduced → 2-Demethylmenaquinol 8 + Nicotinamide adenine dinucleotide phosphate  (cytosol)
   Genes: WP_017471246.1

Genes: WP_017470743.1, WP_083855767.1, WP_017472561.1, WP_017471246.1, WP_017473463.1, WP_017472057.1, WP_017472059.1, WP_017471174.1, WP_017470812.1, WP_017472336.1, WP_017472434.1, WP_017473176.1, WP_026065155.1